RNA biosynthesis > organelle machinery > RNA polymerase activities > plastid-encoded RNA polymerase (PEP) complex > regulatory co-factor components > component TAC17
Marchantia polymorpha, MapMan bin assignment (MapMan store resource 538)

Identifier: 15.6.1.2.3.6
Parent bin: RNA biosynthesis > organelle machinery > RNA polymerase activities > plastid-encoded RNA polymerase (PEP) complex > regulatory co-factor components

Genes assigned to this bin (1):
- mapoly0005s0038
